Aromatic Compound degradation in Owenweeksia hongkongensis DSM 17368
Subsystem of EMBL GEMs Owenweeksia hongkongensis DSM 17368, a genome-scale metabolic model of Owenweeksia hongkongensis DSM 17368. It holds 3 reactions and 1 gene.
The model file names no subsystems; reactions are grouped by the subsystem or pathway that their identifiers have in BiGG, VMH, KEGG or MetaCyc, so a group may be only a fragment of its pathway.

reaction | equation | compartment | EC | gene rule | PMID
Benzoylsuccinyl-CoA thiolase | CoA + 4 H+ + O-Succinylbenzoyl-CoA ⇌ Succinyl-CoA + Benzoyl-CoA | cytosol | - | - | -
Succinyl:benzoate CoA transferase | 4 H+ + Succinyl-CoA + Benzoate ⇌ Succinate + Benzoyl-CoA | cytosol | - | WP_014203453.1 | -
Succinyl:4-hydroxybenzoate CoA transferase | 4-Hydroxybenzoate + Succinyl-CoA ⇌ Succinate + 4 hydroxybenoyl CoA | cytosol | - | WP_014203453.1 | -